# Glyoxylate and dicarboxylate metabolism - Pseudomonas phytophila
KEGG pathway ppao00630
Organism: Pseudomonas phytophila (Prokaryotes > Bacteria > other Gammaproteobacteria > Pseudomonas)
Projected from a reference pathway through KEGG orthologs, so not all of it need apply to this organism.
Class: Metabolism > Carbohydrate metabolism

## Glyoxylate cycle (module M00012, partly present)
(1) Acetyl-CoA + Oxaloacetate <=> Citrate. Citrate + CoA <=> Acetyl-CoA + H2O + Oxaloacetate (R00351, EC 2.3.3.1, 2.3.3.5). Catalysed by citrate synthase: gltA (K3169_18760); 2-methylcitrate synthase: prpC (K3169_12325).
(2) Citrate <=> cis-Aconitate. Citrate <=> cis-Aconitate + H2O (R01325, EC 4.2.1.3). Catalysed by aconitate hydratase 2 / 2-methylisocitrate dehydratase: acnB (K3169_09930); aconitate hydratase A / 2-methylisocitrate dehydratase: acnA (K3169_10915).
(3) cis-Aconitate <=> Isocitrate. Isocitrate <=> cis-Aconitate + H2O (R01900, EC 4.2.1.3). Catalysed by aconitate hydratase 2 / 2-methylisocitrate dehydratase: acnB; aconitate hydratase A / 2-methylisocitrate dehydratase: acnA.
(4) Isocitrate => Glyoxylate. Isocitrate <=> Succinate + Glyoxylate (R00479, EC 4.1.3.1). Catalysed by isocitrate/methylisocitrate lyase: aceA (K3169_19900).
(5) Acetyl-CoA + Glyoxylate <=> (S)-Malate. (S)-Malate + CoA <=> Acetyl-CoA + H2O + Glyoxylate (R00472, EC 2.3.3.9). Catalysed by malate synthase: K3169_02585.
(6) (S)-Malate <=> Oxaloacetate. Reaction R00342. No gene is listed for this step.

## Further reactions
- Acetyl-CoA => Acetoacetyl-CoA. 2 Acetyl-CoA <=> CoA + Acetoacetyl-CoA (R00238, EC 2.3.1.9). Catalysed by acetyl-CoA C-acetyltransferase: K3169_16635, K3169_25180, K3169_26420.
- (R)-3-Hydroxybutanoyl-CoA => Crotonoyl-CoA. (R)-3-Hydroxybutanoyl-CoA <=> Crotonoyl-CoA + H2O (R03027, EC 4.2.1.55). Catalysed by 3-hydroxybutyryl-CoA dehydratase: K3169_23035.
- Propanoyl-CoA => (S)-Methylmalonyl-CoA. ATP + Propanoyl-CoA + HCO3- <=> ADP + Orthophosphate + (S)-Methylmalonyl-CoA (R01859, EC 6.4.1.3). Catalysed by acetyl-CoA/propionyl-CoA/long-chain acyl-CoA carboxylase, biotin carboxylase, biotin carboxyl carrier protein: K3169_29025.
- 2-Phosphoglycolate => Glycolate. 2-Phosphoglycolate + H2O <=> Glycolate + Orthophosphate (R01334, EC 3.1.3.18). Catalysed by phosphoglycolate phosphatase: K3169_00315, K3169_09200, K3169_13300, K3169_27425.
- Glycolate + Oxygen <=> Glyoxylate + Hydrogen peroxide (R00475, EC 1.1.3.15). Catalysed by glycolate dehydrogenase FAD-linked subunit: glcD (K3169_11310); glycolate dehydrogenase FAD-binding subunit: glcE (K3169_11305); glycolate dehydrogenase iron-sulfur subunit: glcF (K3169_11300).
- Hydrogen peroxide => Oxygen. 2 Hydrogen peroxide <=> Oxygen + 2 H2O (R00009, EC 1.11.1.6). Catalysed by catalase: katE (K3169_00395), K3169_16590, K3169_27070, katB (K3169_29015).
- Glyoxylate + L-Glutamate => 2-Oxoglutarate + Glycine. Glycine + 2-Oxoglutarate <=> Glyoxylate + L-Glutamate (R00372, EC 2.6.1.-). Catalysed by 2-aminoadipate transaminase: K3169_20740.
- Glyoxylate => Glycine. L-Alanine + Glyoxylate <=> Pyruvate + Glycine (R00369, EC 2.6.1.-). Catalysed by 2-aminoadipate transaminase: K3169_20740.
- Glycine => L-Serine. 5,10-Methylenetetrahydrofolate + Glycine + H2O <=> Tetrahydrofolate + L-Serine (R00945, EC 2.1.2.1). Catalysed by glycine hydroxymethyltransferase: K3169_02500, K3169_04385.
- Hydroxypyruvate => D-Glycerate. D-Glycerate + NAD+ <=> Hydroxypyruvate + NADH + H+ (R01388, EC 1.1.1.29, 1.1.1.81). Catalysed by glycerate dehydrogenase: K3169_24035; glyoxylate/hydroxypyruvate/2-ketogluconate reductase: K3169_23755.
- Hydroxypyruvate => D-Glycerate. D-Glycerate + NADP+ <=> Hydroxypyruvate + NADPH + H+ (R01392, EC 1.1.1.79, 1.1.1.81). Catalysed by glyoxylate/hydroxypyruvate/2-ketogluconate reductase: K3169_23755.
- Glycine => Ammonia. Glycine + Tetrahydrofolate + NAD+ <=> 5,10-Methylenetetrahydrofolate + Ammonia + CO2 + NADH + H+ (R01221, EC 1.4.1.27). Catalysed by glycine cleavage system P protein (glycine dehydrogenase): gcvP (K3169_23485); dihydrolipoyl dehydrogenase: lpdA (K3169_18725), lpdA (K3169_28985); glycine cleavage system T protein (aminomethyltransferase): gcvT (K3169_23490), gcvT (K3169_28340); glycine cleavage system H protein: gcvH (K3169_23480), gcvH (K3169_28345).
- Glycolaldehyde <=> Glycolate. Glycolaldehyde + NAD+ + H2O <=> Glycolate + NADH + H+ (R01333, EC 1.2.1.21). Catalysed by lactaldehyde dehydrogenase / glycolaldehyde dehydrogenase: aldA (K3169_10595).
- Glycolate <=> Glyoxylate. Glycolate + NADP+ <=> Glyoxylate + NADPH + H+ (R00465, EC 1.1.1.79). Catalysed by glyoxylate/hydroxypyruvate/2-ketogluconate reductase: K3169_23755.
- Glycolate => Glyoxylate. Glycolate + Acceptor <=> Glyoxylate + Reduced acceptor (R00476, EC 1.1.99.14). Catalysed by glycolate dehydrogenase FAD-linked subunit: glcD; glycolate dehydrogenase FAD-binding subunit: glcE; glycolate dehydrogenase iron-sulfur subunit: glcF.
- Glycolate <=> Glyoxylate. Glycolate + NAD+ <=> Glyoxylate + NADH + H+ (R00717, EC 1.1.1.29). Catalysed by glycerate dehydrogenase: K3169_24035.
- L-Glutamate => L-Glutamine. ATP + L-Glutamate + Ammonia <=> ADP + Orthophosphate + L-Glutamine (R00253, EC 6.3.1.2). Catalysed by glutamine synthetase: glnA (K3169_01490), K3169_02175, K3169_02185, glnT (K3169_19195), K3169_21325.
- D-Glycerate => 2-Phospho-D-glycerate. D-Glycerate + ATP <=> 2-Phospho-D-glycerate + ADP (R08572, EC 2.7.1.165). Catalysed by glycerate 2-kinase: K3169_15670.
- Acetate => Acetyl-CoA. ATP + Acetate + CoA <=> AMP + Diphosphate + Acetyl-CoA (R00235, EC 6.2.1.1). Catalysed by acetyl-CoA synthetase: acs (K3169_21485).
- 4-Hydroxy-2-oxoglutarate <=> Pyruvate + Glyoxylate (R00470, EC 4.1.3.42). Catalysed by 2-dehydro-3-deoxyphosphogluconate aldolase / (4S)-4-hydroxy-2-oxoglutarate aldolase: K3169_07085.
- N-Formylderivatives => Formate. Formamide + H2O <=> Formate + Ammonia (R00524, EC 3.5.1.49). Catalysed by formamidase: K3169_11435.
- N-Formylderivatives => Formate. N-Formyl-L-glutamate + H2O <=> Formate + L-Glutamate (R00525, EC 3.5.1.68). Catalysed by N-formylglutamate deformylase: hutG (K3169_02335).
- N-Formylderivatives => Formate. 10-Formyltetrahydrofolate + H2O <=> Formate + Tetrahydrofolate (R00944, EC 3.5.1.10). Catalysed by formyltetrahydrofolate deformylase: purU (K3169_02475), purU (K3169_06070), purU (K3169_15315), purU (K3169_19205).
- meso-Tartaric acid <=> 2-Hydroxy-3-oxosuccinate. meso-Tartaric acid + NAD+ <=> 2-Hydroxy-3-oxosuccinate + NADH + H+ (R02545, EC 1.1.1.93). Catalysed by tartrate dehydrogenase/decarboxylase / D-malate dehydrogenase: K3169_17590.
- (R,R)-Tartaric acid <=> 2-Hydroxy-3-oxosuccinate. (R,R)-Tartaric acid + NAD+ <=> 2-Hydroxy-3-oxosuccinate + NADH + H+ (R06180, EC 1.1.1.93). Catalysed by tartrate dehydrogenase/decarboxylase / D-malate dehydrogenase: K3169_17590.

## Other genes on the map
- K3169_14775: glyoxylate/hydroxypyruvate reductase
- K3169_25810: glyoxylate/hydroxypyruvate reductase
- K3169_26090: glyoxylate/hydroxypyruvate reductase

## Modules complete in this genome
- Glycine cleavage system (M00621)
